Organism: Microbotryum intermedium. Proteins placed by automatic annotation (unreviewed entries).

Sub-pathway: XMP from IMP
Step 1 of 1: IMP dehydrogenase (EC 1.1.1.205). Genes: BQ2448_3153 (A0A238FEF4)
  IMP + NAD(+) + H2O = XMP + NADH + H(+) [RHEA:11708]

Pathway: XMP biosynthesis via de novo pathway (purine metabolism) in Microbotryum intermedium.
